Organism: Lolium perenne
Source: MapMan bin assignment (PLAZA 5.0)

Genes assigned to this bin (1):
- V3.Lp_chr1_0G9210

MapMan bin: RNA processing > pre-mRNA splicing > U12-type-intron-specific minor spliceosome > U11/U12 small nuclear ribonucleoprotein particle (snRNP) > protein factor (U11/U12-65K)
Identifier: 16.2.4.2.4
Parent bin: RNA processing > pre-mRNA splicing > U12-type-intron-specific minor spliceosome > U11/U12 small nuclear ribonucleoprotein particle (snRNP)
